A KEGG organism pathway
Organism: Lelliottia sp. WB101 (Prokaryotes > Bacteria > Enterobacteria > Lelliottia)
Genes are placed on KEGG's reference pathway by orthology. The organism may not use every step.

## Reaction sequence 1
(1) L-Aspartate => 4-Phospho-L-aspartate. ATP + L-Aspartate <=> ADP + 4-Phospho-L-aspartate (R00480, EC 2.7.2.4). Catalysed by aspartate kinase: DAI21_03135; bifunctional aspartokinase / homoserine dehydrogenase 1: DAI21_01130; bifunctional aspartokinase / homoserine dehydrogenase 2: metL (DAI21_04970).
(2) 4-Phospho-L-aspartate => L-Aspartate 4-semialdehyde. L-Aspartate 4-semialdehyde + Orthophosphate + NADP+ <=> 4-Phospho-L-aspartate + NADPH + H+ (R02291, EC 1.2.1.11). Catalysed by aspartate-semialdehyde dehydrogenase: asd (DAI21_06105).
(3) L-Aspartate 4-semialdehyde <=> L-Homoserine. L-Homoserine + NAD+ <=> L-Aspartate 4-semialdehyde + NADH + H+ (R01773, EC 1.1.1.3). Catalysed by bifunctional aspartokinase / homoserine dehydrogenase 1: DAI21_01130; bifunctional aspartokinase / homoserine dehydrogenase 2: metL. Alternatively: L-Homoserine + NADP+ <=> L-Aspartate 4-semialdehyde + NADPH + H+ (R01775, EC 1.1.1.3). Catalysed by bifunctional aspartokinase / homoserine dehydrogenase 1: DAI21_01130; bifunctional aspartokinase / homoserine dehydrogenase 2: metL.
(4) L-Homoserine => O-Phospho-L-homoserine. ATP + L-Homoserine <=> ADP + O-Phospho-L-homoserine (R01771, EC 2.7.1.39). Catalysed by homoserine kinase: DAI21_01125.
(5) O-Phospho-L-homoserine => L-Threonine. O-Phospho-L-homoserine + H2O <=> L-Threonine + Orthophosphate (R01466, EC 4.2.3.1). Catalysed by threonine synthase: DAI21_01120.

## Reaction sequence 2
(1) 3-Phospho-D-glycerate <=> 3-Phosphonooxypyruvate. 3-Phospho-D-glycerate + NAD+ <=> 3-Phosphonooxypyruvate + NADH + H+ (R01513, EC 1.1.1.95). Catalysed by D-3-phosphoglycerate dehydrogenase / 2-oxoglutarate reductase: DAI21_08835.
(2) 3-Phosphonooxypyruvate <=> O-Phospho-L-serine. O-Phospho-L-serine + 2-Oxoglutarate <=> 3-Phosphonooxypyruvate + L-Glutamate (R04173, EC 2.6.1.52). Catalysed by phosphoserine aminotransferase: DAI21_19200.
(3) O-Phospho-L-serine => L-Serine. O-Phospho-L-serine + H2O <=> L-Serine + Orthophosphate (R00582, EC 3.1.3.3). Catalysed by phosphoserine phosphatase: serB (DAI21_01225).

## Reaction sequence 3
(1) Glycine + Lipoylprotein <=> [Protein]-S8-aminomethyldihydrolipoyllysine + CO2 (R03425, EC 1.4.4.2). Catalysed by glycine cleavage system P protein (glycine dehydrogenase): DAI21_08890.
(2) [Protein]-S8-aminomethyldihydrolipoyllysine + Tetrahydrofolate <=> Dihydrolipoylprotein + 5,10-Methylenetetrahydrofolate + Ammonia (R04125, EC 2.1.2.10). Catalysed by glycine cleavage system T protein (aminomethyltransferase): gcvT (DAI21_08880).
(3) Dihydrolipoylprotein => Lipoylprotein. Dihydrolipoylprotein + NAD+ <=> Lipoylprotein + NADH + H+ (R03815, EC 1.8.1.4). Catalysed by dihydrolipoyl dehydrogenase: lpdA (DAI21_00620).
(4) From the substrate of step 2: Glycine + Tetrahydrofolate => Ammonia + 5,10-Methylenetetrahydrofolate. Glycine + Tetrahydrofolate + NAD+ <=> 5,10-Methylenetetrahydrofolate + Ammonia + CO2 + NADH + H+ (R01221, EC 1.4.1.27). Catalysed by glycine cleavage system P protein (glycine dehydrogenase): DAI21_08890; dihydrolipoyl dehydrogenase: lpdA; glycine cleavage system T protein (aminomethyltransferase): gcvT; glycine cleavage system H protein: gcvH (DAI21_08885).

## Reaction sequence 4
(1) L-Serine + L-Homocysteine => L-Cystathionine. L-Serine + L-Homocysteine <=> L-Cystathionine + H2O (R01290, EC 4.2.1.22). Catalysed by cystathionine beta-synthase: DAI21_17045.
(2) L-Cystathionine <=> L-Cysteine. L-Cystathionine + H2O <=> L-Cysteine + Ammonia + 2-Oxobutanoate (R01001, EC 4.4.1.1). Catalysed by cystathionine gamma-lyase: DAI21_17050.

## Further reactions
- L-Aspartate 4-semialdehyde => L-2,4-Diaminobutanoate. L-Glutamate + L-Aspartate 4-semialdehyde <=> 2-Oxoglutarate + L-2,4-Diaminobutanoate (R06977, EC 2.6.1.76). Catalysed by diaminobutyrate-2-oxoglutarate transaminase: DAI21_12540.
- Glycine <=> L-Serine. 5,10-Methylenetetrahydrofolate + Glycine + H2O <=> Tetrahydrofolate + L-Serine (R00945, EC 2.1.2.1). Catalysed by glycine hydroxymethyltransferase: DAI21_10915.
- L-Serine => Pyruvate. L-Serine <=> Pyruvate + Ammonia (R00220, EC 4.3.1.17, 4.3.1.19). Catalysed by L-serine dehydratase: DAI21_09295, DAI21_13965; threonine dehydratase: DAI21_07605, ilvA (DAI21_05175).
- L-2,4-Diaminobutanoate => 1,3-Diaminopropane. L-2,4-Diaminobutanoate <=> 1,3-Diaminopropane + CO2 (R07650, EC 4.1.1.86). Catalysed by L-2,4-diaminobutyrate decarboxylase: DAI21_12535.
- L-Threonine <=> Glycine. L-Threonine <=> Glycine + Acetaldehyde (R00751, EC 4.1.2.48). Catalysed by threonine aldolase: DAI21_19370.
- Glycine <=> L-2-Amino-3-oxobutanoic acid. Acetyl-CoA + Glycine <=> CoA + L-2-Amino-3-oxobutanoic acid (R00371, EC 2.3.1.29). Catalysed by glycine C-acetyltransferase: kbl (DAI21_03820).
- Aminoacetone => Methylglyoxal. Aminoacetone + H2O + Oxygen <=> Methylglyoxal + Ammonia + Hydrogen peroxide (R02529, EC 1.4.3.21). Catalysed by primary-amine oxidase: DAI21_16140.
- Glycine <=> L-Allothreonine. L-Allothreonine <=> Glycine + Acetaldehyde (R06171, EC 4.1.2.48). Catalysed by threonine aldolase: DAI21_19370.
- L-Allothreonine => L-2-Amino-3-oxobutanoic acid. L-Allothreonine + NADP+ <=> L-2-Amino-3-oxobutanoic acid + NADPH + H+ (R10851, EC 1.1.1.381). Catalysed by 3-hydroxy acid dehydrogenase / malonic semialdehyde reductase: DAI21_16255.
- L-Threonine => 2-Oxobutanoate. L-Threonine <=> 2-Oxobutanoate + Ammonia (R00996, EC 4.3.1.19). Catalysed by threonine dehydratase: DAI21_07605, ilvA.
- L-Threonine => L-2-Amino-3-oxobutanoic acid. L-Threonine + NAD+ <=> L-2-Amino-3-oxobutanoic acid + NADH + H+ (R01465, EC 1.1.1.103). Catalysed by threonine 3-dehydrogenase: DAI21_03815.
- L-Serine <=> D-Serine (R00589, EC 5.1.1.10). Catalysed by amino-acid racemase: DAI21_09095.
- D-Serine <=> Pyruvate. D-Serine <=> Pyruvate + Ammonia (R00221, EC 4.3.1.18). Catalysed by D-serine dehydratase: dsdA (DAI21_04245).
- L-Serine => L-Cysteine. L-Serine + Hydrogen sulfide <=> L-Cysteine + H2O (R00891, EC 4.2.1.22). Catalysed by cystathionine beta-synthase: DAI21_17045.
- L-Serine => Phosphatidylserine. CDP-diacylglycerol + L-Serine <=> CMP + Phosphatidylserine (R01800, EC 2.7.8.8). Catalysed by CDP-diacylglycerol---serine O-phosphatidyltransferase: DAI21_10715.
- L-Serine => L-Tryptophan. L-Serine + Indoleglycerol phosphate <=> L-Tryptophan + D-Glyceraldehyde 3-phosphate + H2O (R02722, EC 4.2.1.20). Catalysed by tryptophan synthase alpha chain: DAI21_14685; tryptophan synthase beta chain: trpB (DAI21_14690).
- D-Glycerate <=> Hydroxypyruvate. D-Glycerate + NAD+ <=> Hydroxypyruvate + NADH + H+ (R01388, EC 1.1.1.81). Catalysed by glyoxylate/hydroxypyruvate/2-ketogluconate reductase: DAI21_03475; glyoxylate/hydroxypyruvate reductase: DAI21_18700.
- D-Glycerate <=> Hydroxypyruvate. D-Glycerate + NADP+ <=> Hydroxypyruvate + NADPH + H+ (R01392, EC 1.1.1.79, 1.1.1.81). Catalysed by glyoxylate/hydroxypyruvate/2-ketogluconate reductase: DAI21_03475; glyoxylate/hydroxypyruvate reductase: DAI21_18700.
- D-Glycerate => 2-Phospho-D-glycerate. D-Glycerate + ATP <=> 2-Phospho-D-glycerate + ADP (R08572, EC 2.7.1.165). Catalysed by glycerate 2-kinase: DAI21_07590, DAI21_09355.
- 2-Phospho-D-glycerate <=> 3-Phospho-D-glycerate (R01518, EC 5.4.2.11, 5.4.2.12). Catalysed by 2,3-bisphosphoglycerate-dependent phosphoglycerate mutase: DAI21_20065; 2,3-bisphosphoglycerate-independent phosphoglycerate mutase: DAI21_03780; 2,3-bisphosphoglycerate-dependent phosphoglycerate mutase: DAI21_01180.

The pathway described above: Glycine, serine and threonine metabolism - Lelliottia sp. WB101
KEGG pathway lew00260
Class: Metabolism > Amino acid metabolism

Serine is derived from 3-phospho-D-glycerate, an intermediate of glycolysis, and glycine is derived from serine. Threonine is an essential amino acid, which animals cannot synthesize. In bacteria and plants, threonine is derived from aspartate.

## Modules complete in this genome
- Serine biosynthesis, glycerate-3P => serine (M00020)
- Cysteine biosynthesis, homocysteine + serine => cysteine (M00338)
- Threonine biosynthesis, aspartate => homoserine => threonine (M00018)
- Glycine cleavage system (M00621)
